Cysteine biosynthesis in Nitrospirillum amazonense CBAmc

Genome GCF_000730165.1 (Alphaproteobacteria); 7 of 8 orthologous groups present.

- CysN, Sulfate adenylyltransferase large subunit (COG2895; EC 2.7.7.4): Y958_RS17670 (WP_186291460.1, 645 aa)
- CysC, Adenylylsulfate kinase (COG0529; EC 2.7.1.25): Y958_RS17670 (WP_186291460.1, 645 aa)
- CysH, Phosphoadenylyl sulfate (PAPS) reductase (COG0175; EC 1.8.4.8): Y958_RS11455 (WP_088872077.1, 314 aa), Y958_RS17675 (WP_244411142.1, 317 aa), Y958_RS19960 (WP_088873655.1, 238 aa)
- CysJ, Sulfite reductase alpha subunit (flavoprotein) (COG0369; EC 1.8.1.2): Y958_RS22130 (WP_211098748.1, 837 aa)
- CysI, Sulfite reductase beta subunit (hemoprotein) (COG0155; EC 1.8.1.2): Y958_RS19950 (WP_244909586.1, 573 aa), Y958_RS29280 (WP_088875460.1, 449 aa)
- CysE, Serine acetyltransferase (COG1045; EC 2.3.1.30): Y958_RS05415 (WP_088871199.1, 241 aa), Y958_RS21055 (WP_050898013.1, 251 aa), Y958_RS25885 (WP_244909608.1, 279 aa)
- CysK, Cysteine synthase (COG0031; EC 2.5.1.47): Y958_RS10375 (WP_244909258.1, 477 aa), Y958_RS12970 (WP_040848093.1, 323 aa), Y958_RS19235 (WP_088873549.1, 332 aa)
Not found in this genome: MET3 (COG2046)
